A KEGG organism pathway
Organism: Weissella sagaensis (Prokaryotes > Bacteria > Bacilli > Weissella)
Genes are placed on KEGG's reference pathway by orthology. The organism may not use every step.
Only part of this genome's gene assignments is listed here.

Reactions:
  Benzoyl phosphate => Benzoate. Benzoyl phosphate + H2O <=> Benzoate + Orthophosphate (R01421, EC 3.6.1.7). Catalysed by acylphosphatase: AB9G37_07855.

The pathway described above: Aminobenzoate degradation - Weissella sagaensis
KEGG pathway wsa00627
Class: Metabolism > Xenobiotics biodegradation and metabolism
